MapMan bin: Protein biosynthesis > ribosome biogenesis > rRNA biosynthesis > post-transcriptional rRNA modification
Species: Calamus simplicifolius
Database: MapMan bin assignment (PLAZA 5.0)
Identifier: 17.1.1.2
Parent bin: Protein biosynthesis > ribosome biogenesis > rRNA biosynthesis
Child terms with annotated genes: Protein biosynthesis > ribosome biogenesis > rRNA biosynthesis > post-transcriptional rRNA modification > methylation (14); Protein biosynthesis > ribosome biogenesis > rRNA biosynthesis > post-transcriptional rRNA modification > pseudouridylation (10)

Protein biosynthesis > ribosome biogenesis > rRNA biosynthesis > post-transcriptional rRNA modification > methylation (14):
CALSI_Maker00006129, CALSI_Maker00046087, CALSI_Maker00025878, CALSI_Maker00038860, CALSI_Maker00023047, CALSI_Maker00005135, CALSI_Maker00034169, CALSI_Maker00034451, CALSI_Maker00045981, CALSI_Maker00032503, CALSI_Maker00022901, CALSI_Maker00049941, CALSI_Maker00009918, CALSI_Maker00009392

Protein biosynthesis > ribosome biogenesis > rRNA biosynthesis > post-transcriptional rRNA modification > pseudouridylation (10):
CALSI_Maker00047322, CALSI_Maker00016575, CALSI_Maker00033113, CALSI_Maker00002513, CALSI_Maker00044677, CALSI_Maker00018144, CALSI_Maker00032017, CALSI_Maker00007727, CALSI_Maker00029628, CALSI_Maker00001784
